Organism: Populus trichocarpa
Source: MapMan bin assignment (PLAZA 5.0)

Genes assigned to this bin (1):
- LOC7464751 (NAD(P)H-quinone oxidoreductase subunit N, chloroplastic)

MapMan bin: Photosynthesis > photophosphorylation > chlororespiration > NADH dehydrogenase-like (NDH) complex > subcomplex A > component NdhN
Identifier: 1.1.8.1.2.7
Parent bin: Photosynthesis > photophosphorylation > chlororespiration > NADH dehydrogenase-like (NDH) complex > subcomplex A
